Polyketide sugar unit biosynthesis - Empedobacter stercoris
KEGG pathway este00523
Organism: Empedobacter stercoris (Prokaryotes > Bacteria > Bacteroidota > Empedobacter)
Projected from a reference pathway through KEGG orthologs, so not all of it need apply to this organism.
Class: Metabolism > Metabolism of terpenoids and polyketides

dTDP-L-Rha biosynthesis, Glc-1P => dTDP-L-Rha (module M00793, complete in this genome)
1. D-Glucose 1-phosphate => dTDP-glucose. dTTP + D-Glucose 1-phosphate <=> Diphosphate + dTDP-glucose (R02328, EC 2.7.7.24). Catalysed by glucose-1-phosphate thymidylyltransferase: HNV03_11060, rfbA (HNV03_12215).
2. dTDP-glucose => dTDP-4-oxo-6-deoxy-D-glucose. dTDP-glucose <=> dTDP-4-oxo-6-deoxy-D-glucose + H2O (R06513, EC 4.2.1.46). Catalysed by dTDP-glucose 4,6-dehydratase: rfbB (HNV03_00250).
3. dTDP-4-oxo-6-deoxy-D-glucose <=> dTDP-4-dehydro-beta-L-rhamnose (R06514, EC 5.1.3.13). Catalysed by dTDP-4-dehydrorhamnose 3,5-epimerase: rfbC (HNV03_12205).
4. dTDP-4-dehydro-beta-L-rhamnose => dTDP-L-rhamnose. dTDP-L-rhamnose + NADP+ <=> dTDP-4-dehydro-beta-L-rhamnose + NADPH + H+ (R02777, EC 1.1.1.133). Catalysed by dTDP-4-dehydrorhamnose reductase: rfbD (HNV03_11635).

Modules complete in this genome
- dTDP-L-Rha biosynthesis, Glc-1P => dTDP-L-Rha (M00793)
